Bacterial invasion of epithelial cells - Anastrepha ludens (Mexican fruit fly)
KEGG pathway alud05100
Organism: Anastrepha ludens (Mexican fruit fly) (Eukaryotes > Animals > Insects > Diptera)
Projected from a reference pathway through KEGG orthologs, so not all of it need apply to this organism.
Class: Human Diseases > Infectious disease: bacterial

Interactions and regulation (reference wiring, genes placed by orthology):
  arm is linked to alpha-Cat (relation type not given).
  Src64B activates Cortactin and Fak.
  Cortactin activates shi.
  mys/128857057 [ITGB1] activates Ilk.
  Ilk phosphorylates Pax.
  Pax activates 128854910 [ACTB_G1] group (128854910 [ACTB_G1], 128856877 [ACTB_G1], 128857310 [ACTB_G1], 128862125 [ACTB_G1], 128868764 [ACTB_G1]).
  Pi3K21B/Pi3K92E activates Cdc42.
  Cdc42 activates WASp.
  WASp activates Arp2 group (Arp2, Arp3, Arpc5, Arpc4, Arpc3A, Arpc1, Arpc2).
  Arp2 group activates 128854910 [ACTB_G1] group.
  Crk activates mbc.
  mbc activates Mtl group (Mtl, Rac1, Rac2, RhoL).
  Ced-12 activates mbc.
  Rho1 activates 128854910 [ACTB_G1] group.
  Vinc activates 128854910 [ACTB_G1] group.

Genes:
  arm (128857260): armadillo segment polarity protein isoform X1 [K02105]
  alpha-Cat (128866442): catenin alpha [K05691]
  Pi3K21B (128863125): phosphatidylinositol 3-kinase regulatory subunit gamma [K02649]
  Pi3K92E (128856121): phosphatidylinositol 4,5-bisphosphate 3-kinase catalytic subunit delta isoform [K00922; EC 2.7.1.153]
  Crk (128869257): adapter molecule Crk isoform X1 [K04438]
  mbc (128855944): dedicator of cytokinesis protein 1 [K13708]
  Cdc42 (128859133): cdc42 homolog [K04393]
  Mtl (128854781): ras-related C3 botulinum toxin substrate 1 [K04392]
  Rac1 (128859557): ras-related protein Rac1 [K04392]
  Rac2 (128861535): ras-related protein Rac1 [K04392]
  RhoL (128871658): ras-like GTP-binding protein RhoL [K04392]
  WASp (128855628): actin nucleation-promoting factor WASL [K23612]
  Arp2 (128857265): actin-related protein 2 isoform X1 [K17260]
  Arp3 (128860434): actin-related protein 3 [K18584]
  Arpc1 (128863880): actin-related protein 2/3 complex subunit 1A-B [K05757]
  Arpc2 (128863567): actin-related protein 2/3 complex subunit 2 [K05758]
  Arpc3A (128865070): actin-related protein 2/3 complex subunit 3 [K05756]
  Arpc4 (128863935): actin-related protein 2/3 complex subunit 4 [K05755]
  Arpc5 (128864183): actin-related protein 2/3 complex subunit 5 [K05754]
  128854910: actin-3, muscle-specific [K05692]
  128856877: actin-5, muscle-specific [K05692]
  128857310: actin, cytoplasmic A3a [K05692]
  128862125: actin, indirect flight muscle [K05692]
  128868764: actin-2, muscle-specific [K05692]
  Septin1 (128859081): septin-1 [K16942]
  Septin2 (128867674): septin-2 [K16939]
  Cbl (128859869): E3 ubiquitin-protein ligase CBL-B-B isoform X1 [K04707; EC 2.3.2.27]
  Shc (128868601): SHC-transforming protein 1 [K06279]
  shi (128858919): dynamin isoform X1 [K01528; EC 3.6.5.5]
  Chc (128858924): clathrin heavy chain [K04646]
  Cortactin (128871778): src substrate protein p85 isoform X1 [K06106]
  Src64B (128859582): tyrosine-protein kinase Src64B [K05704; EC 2.7.10.2]
  Fak (128865789): focal adhesion kinase 1 isoform X1 [K05725; EC 2.7.10.2]
  Pax (128864973): leupaxin isoform X1 [K05760]
  128857057: integrin beta-PS-like [K05719]
  mys (128857060): integrin beta-PS isoform X1 [K05719]
  Ilk (128861073): integrin-linked protein kinase [K06272; EC 2.7.11.1]
  PolZ2 (128862537): DNA polymerase zeta subunit 2 [K13728]
  Ced-12 (128865164): engulfment and cell motility protein 1 [K12366]
  Rho1 (128866403): ras-like GTP-binding protein Rho1 [K04513]
  Vinc (128859122): vinculin [K05700]
